Cyanoamino acid metabolism - Sphingomicrobium maritimum
KEGG pathway smat00460
Organism: Sphingomicrobium maritimum (Prokaryotes > Bacteria > Alphaproteobacteria > Sphingomicrobium)
Projected from a reference pathway through KEGG orthologs, so not all of it need apply to this organism.
Only part of this genome's gene assignments is listed here.
Class: Metabolism > Metabolism of other amino acids

Reactions
- 3-Cyano-L-alanine => gamma-Glutamyl-beta-cyanoalanine. 3-Cyano-L-alanine + L-Glutamate <=> gamma-Glutamyl-beta-cyanoalanine + H2O (R03970, EC 2.3.2.2). Catalysed by gamma-glutamyltranspeptidase / glutathione hydrolase: ggt (WJT74_10160).
- 3-Aminopropiononitrile => gamma-Glutamyl-beta-aminopropiononitrile. 3-Aminopropiononitrile + L-Glutamate <=> gamma-Glutamyl-beta-aminopropiononitrile + H2O (R03971, EC 2.3.2.2). Catalysed by gamma-glutamyltranspeptidase / glutathione hydrolase: ggt.
- Dhurrin => (S)-4-Hydroxymandelonitrile. Dhurrin + H2O <=> (S)-4-Hydroxymandelonitrile + beta-D-Glucose (R10035, EC 3.2.1.21). Catalysed by beta-glucosidase: WJT74_09565.
- Glycine <=> L-Serine. 5,10-Methylenetetrahydrofolate + Glycine + H2O <=> Tetrahydrofolate + L-Serine (R00945, EC 2.1.2.1). Catalysed by glycine hydroxymethyltransferase: glyA (WJT74_03245).
- Prunasin => Mandelonitrile. Prunasin + H2O <=> Mandelonitrile + D-Glucose (R02558, EC 3.2.1.21). Catalysed by beta-glucosidase: WJT74_09565.
- Amygdalin => Prunasin. Prunasin + D-Glucose <=> Amygdalin + H2O (R02985, EC 3.2.1.21). Catalysed by beta-glucosidase: WJT74_09565.
- Lotaustralin => (2R)-2-Hydroxy-2-methylbutanenitrile. Lotaustralin + H2O <=> (2R)-2-Hydroxy-2-methylbutanenitrile + beta-D-Glucose (R10039, EC 3.2.1.21). Catalysed by beta-glucosidase: WJT74_09565.
- Linamarin => Acetone cyanohydrin. Linamarin + H2O <=> Acetone cyanohydrin + beta-D-Glucose (R10040, EC 3.2.1.21). Catalysed by beta-glucosidase: WJT74_09565.
